MapMan bin: Protein homeostasis > ubiquitin-proteasome system > ubiquitin-fold protein deconjugation > RUB deconjugation > deneddylase activities
Species: Marchantia polymorpha
Database: MapMan bin assignment (PLAZA 5.0)
Identifier: 19.2.3.3.2
Parent bin: Protein homeostasis > ubiquitin-proteasome system > ubiquitin-fold protein deconjugation > RUB deconjugation
Child terms with annotated genes: Protein homeostasis > ubiquitin-proteasome system > ubiquitin-fold protein deconjugation > RUB deconjugation > deneddylase activities > hydrolase (UCH1/2) (1); Protein homeostasis > ubiquitin-proteasome system > ubiquitin-fold protein deconjugation > RUB deconjugation > deneddylase activities > hydrolase (UCH3) (1); Protein homeostasis > ubiquitin-proteasome system > ubiquitin-fold protein deconjugation > RUB deconjugation > deneddylase activities > deneddylase (DEN1) (1)

Protein homeostasis > ubiquitin-proteasome system > ubiquitin-fold protein deconjugation > RUB deconjugation > deneddylase activities > hydrolase (UCH1/2) (1):
- Mapoly0070s0050

Protein homeostasis > ubiquitin-proteasome system > ubiquitin-fold protein deconjugation > RUB deconjugation > deneddylase activities > hydrolase (UCH3) (1):
Mapoly0021s0071

Protein homeostasis > ubiquitin-proteasome system > ubiquitin-fold protein deconjugation > RUB deconjugation > deneddylase activities > deneddylase (DEN1) (1):
Mapoly0009s0037
